# Protein homeostasis > protein quality control > cytosolic  Hsp70 chaperone system > co-chaperone (Hsp40)

Organism: Solanum lycopersicum
Source: MapMan bin assignment (PLAZA 5.0)

Genes assigned to this bin (14):
- LOC101248484 (dnaJ protein homolog)
- LOC101259708 (dnaJ protein homolog)
- Solyc05g050820.3
- LOC101262751 (dnaJ protein homolog 2)
- LOC101248585 (uncharacterized LOC101248585)
- LOC101252869 (dnaJ protein homolog)
- LOC101251613 (uncharacterized LOC101251613)
- LOC101258610 (dnaJ protein homolog)
- LOC101245533 (chaperone protein dnaJ 10)
- LOC101262478 (uncharacterized LOC101262478)
- LOC101252207 (uncharacterized LOC101252207)
- LOC101255291 (chaperone protein dnaJ 10)
- LOC101248245 (chaperone protein dnaJ 10)
- t19-8 (DnaJ like protein)

Identifier: 19.1.5.2
Parent bin: Protein homeostasis > protein quality control > cytosolic  Hsp70 chaperone system
